AMP biosynthesis via de novo pathway in Methylophilales bacterium MBRS-H7

Class: Purine metabolism. Proteins placed by automatic annotation (unreviewed entries).

Sub-pathway: AMP from IMP
Step 1 of 2: adenylosuccinate synthase (EC 6.3.4.4). Genes: purA (VI33_06675, A0A0H4J3M8)
  IMP + L-aspartate + GTP = N(6)-(1,2-dicarboxyethyl)-AMP + GDP + phosphate + 2 H(+) [RHEA:15753]
Step 2 of 2: adenylosuccinate lyase (EC 4.3.2.2). Genes: VI33_05680 (A0A0H4J330)
  (2S)-2-[5-amino-1-(5-phospho-beta-D-ribosyl)imidazole-4-carboxamido]succinate = 5-amino-1-(5-phospho-beta-D-ribosyl)imidazole-4-carboxamide + fumarate [RHEA:23920]
  N(6)-(1,2-dicarboxyethyl)-AMP = fumarate + AMP [RHEA:16853]
